MapMan bin: Protein degradation > peptidase families > serine-type peptidase activities > chloroplast Clp-type protease complex > ClpS adaptor component
Species: Arabidopsis thaliana
Database: MapMan bin assignment (Mercator4 X4, Ensembl Plants 39)
Identifier: 19.5.2.5.6
Parent bin: Protein degradation > peptidase families > serine-type peptidase activities > chloroplast Clp-type protease complex

Genes assigned to this bin (1):
- AT1G68660 (Ribosomal protein L12/ ATP-dependent Clp protease adaptor protein ClpS family protein)
